A KEGG organism pathway
Organism: Symphalangus syndactylus (siamang) (Eukaryotes > Animals > Mammals > Primates)
Derived from the reference map by orthology, which does not show that the pathway is active here.

Reaction sequence 1:
1) Propanoyl-CoA => (S)-Methylmalonyl-CoA. ATP + Propanoyl-CoA + HCO3- <=> ADP + Orthophosphate + (S)-Methylmalonyl-CoA (R01859, EC 6.4.1.3). Catalysed by propionyl-CoA carboxylase alpha subunit: PCCA (129463550); propionyl-CoA carboxylase beta subunit: PCCB (129491268).
2) (S)-Methylmalonyl-CoA => (R)-Methylmalonyl-CoA. (R)-Methylmalonyl-CoA <=> (S)-Methylmalonyl-CoA (R02765, EC 5.1.99.1). Catalysed by methylmalonyl-CoA/ethylmalonyl-CoA epimerase: MCEE (129462605).
3) (R)-Methylmalonyl-CoA <=> Succinyl-CoA (R00833, EC 5.4.99.2). Catalysed by methylmalonyl-CoA mutase: MMUT (129473097).

Reaction sequence 2 (genes listed for only part of it):
1) D-Ribulose 1,5-bisphosphate => 2-Phosphoglycolate + 3-Phospho-D-glycerate. Reaction R03140. No gene is listed for this step.
2) 2-Phosphoglycolate => Glycolate. 2-Phosphoglycolate + H2O <=> Glycolate + Orthophosphate (R01334, EC 3.1.3.18). Catalysed by phosphoglycolate phosphatase: PGP (129462652).
3) Glycolate + Oxygen <=> Glyoxylate + Hydrogen peroxide (R00475, EC 1.1.3.15). Catalysed by (S)-2-hydroxy-acid oxidase: HAO1 (129474518), HAO2 (134733868).
4) Hydrogen peroxide => Oxygen. 2 Hydrogen peroxide <=> Oxygen + 2 H2O (R00009, EC 1.11.1.6). Catalysed by catalase: CAT (129484252).
5) From the product of step 3: Glyoxylate + L-Glutamate => 2-Oxoglutarate + Glycine. Glycine + 2-Oxoglutarate <=> Glyoxylate + L-Glutamate (R00372, EC 2.6.1.44). Catalysed by alanine-glyoxylate transaminase / (R)-3-amino-2-methylpropionate-pyruvate transaminase: AGXT2 (129464566); alanine-glyoxylate transaminase / serine-glyoxylate transaminase / serine-pyruvate transaminase: AGXT (129487290).
Alternative to step 5: Glyoxylate => Glycine. L-Alanine + Glyoxylate <=> Pyruvate + Glycine (R00369, EC 2.6.1.44). Catalysed by alanine-glyoxylate transaminase / (R)-3-amino-2-methylpropionate-pyruvate transaminase: AGXT2; alanine-glyoxylate transaminase / serine-glyoxylate transaminase / serine-pyruvate transaminase: AGXT.
6) Glycine => L-Serine. 5,10-Methylenetetrahydrofolate + Glycine + H2O <=> Tetrahydrofolate + L-Serine (R00945, EC 2.1.2.1). Catalysed by glycine hydroxymethyltransferase: SHMT1 (129462229), SHMT2 (129466042).
7) L-Serine + Glyoxylate <=> Hydroxypyruvate + Glycine (R00588, EC 2.6.1.45). Catalysed by alanine-glyoxylate transaminase / serine-glyoxylate transaminase / serine-pyruvate transaminase: AGXT.
8) Hydroxypyruvate => D-Glycerate. D-Glycerate + NAD+ <=> Hydroxypyruvate + NADH + H+ (R01388, EC 1.1.1.81). Catalysed by glyoxylate/hydroxypyruvate reductase: GRHPR (129490156). Alternatively: D-Glycerate + NADP+ <=> Hydroxypyruvate + NADPH + H+ (R01392, EC 1.1.1.79, 1.1.1.81). Catalysed by glyoxylate/hydroxypyruvate reductase: GRHPR.
9) D-Glycerate => 3-Phospho-D-glycerate. Reaction R01514. No gene is listed for this step.
10) From the product of step 7: Glycine => Ammonia. Glycine + Tetrahydrofolate + NAD+ <=> 5,10-Methylenetetrahydrofolate + Ammonia + CO2 + NADH + H+ (R01221, EC 1.4.1.27). Catalysed by glycine cleavage system P protein (glycine dehydrogenase): GLDC (129490402); dihydrolipoyl dehydrogenase: DLD (129484887); glycine cleavage system T protein (aminomethyltransferase): AMT (129481933); glycine cleavage system H protein: 129490456, GCSH (129493469).

Reaction sequence 3 (genes listed for only part of it):
1) Acetyl-CoA + Oxaloacetate <=> Citrate. Citrate + CoA <=> Acetyl-CoA + H2O + Oxaloacetate (R00351, EC 2.3.3.1). Catalysed by citrate synthase: CS (129465165).
2) Citrate <=> cis-Aconitate. Citrate <=> cis-Aconitate + H2O (R01325, EC 4.2.1.3). Catalysed by aconitate hydratase: ACO2 (129468042), ACO1 (129479384).
3) cis-Aconitate <=> Isocitrate. Isocitrate <=> cis-Aconitate + H2O (R01900, EC 4.2.1.3). Catalysed by aconitate hydratase: ACO2, ACO1.
4) Isocitrate => Glyoxylate. Reaction R00479. No gene is listed for this step.
5) Acetyl-CoA + Glyoxylate => (S)-Malate. Reaction R00472 or R00473 then R10612. No gene is listed for this step.
6) (S)-Malate <=> Oxaloacetate. (S)-Malate + NAD+ <=> Oxaloacetate + NADH + H+ (R00342, EC 1.1.1.37). Catalysed by malate dehydrogenase: MDH1 (129462002); malate dehydrogenase: MDH2 (129489743).

Further reactions:
Acetyl-CoA => Acetoacetyl-CoA. 2 Acetyl-CoA <=> CoA + Acetoacetyl-CoA (R00238, EC 2.3.1.9). Catalysed by acetyl-CoA C-acetyltransferase: ACAT2 (129476162), ACAT1 (129479607).
(2S)-Ethylmalonyl-CoA <=> (2R)-Ethylmalonyl-CoA (R09979, EC 5.1.99.1). Catalysed by methylmalonyl-CoA/ethylmalonyl-CoA epimerase: MCEE.
Glycolate <=> Glyoxylate. Glycolate + NADP+ <=> Glyoxylate + NADPH + H+ (R00465, EC 1.1.1.79). Catalysed by glyoxylate/hydroxypyruvate reductase: GRHPR.
L-Glutamate => L-Glutamine. ATP + L-Glutamate + Ammonia <=> ADP + Orthophosphate + L-Glutamine (R00253, EC 6.3.1.2). Catalysed by glutamine synthetase: GLUL (129458393).
Hydroxypyruvate <=> 2-Hydroxy-3-oxopropanoate (R01394, EC 5.3.1.22). Catalysed by hydroxypyruvate isomerase: HYI (129469192).
D-Glycerate => 2-Phospho-D-glycerate. D-Glycerate + ATP <=> 2-Phospho-D-glycerate + ADP (R08572, EC 2.7.1.165). Catalysed by glycerate 2-kinase: GLYCTK (129480683).
Acetate => Acetyl-CoA. ATP + Acetate + CoA <=> AMP + Diphosphate + Acetyl-CoA (R00235, EC 6.2.1.1). Catalysed by acetyl-CoA synthetase: ACSS1 (129474367), ACSS2 (129474535).
4-Hydroxy-2-oxoglutarate <=> Pyruvate + Glyoxylate (R00470, EC 4.1.3.16). Catalysed by 4-hydroxy-2-oxoglutarate aldolase: HOGA1 (129468115).
N-Formylderivatives => Formate. L-Formylkynurenine + H2O <=> Formate + L-Kynurenine (R01959, EC 3.5.1.9). Catalysed by arylformamidase: AFMID (129461599).

This pathway is Glyoxylate and dicarboxylate metabolism - Symphalangus syndactylus (siamang).
KEGG pathway ssyn00630
Class: Metabolism > Carbohydrate metabolism

Modules complete in this genome:
Propanoyl-CoA metabolism, propanoyl-CoA => succinyl-CoA (M00741)
Glycine cleavage system (M00621)
